# Nutrient uptake > nitrogen assimilation > nitrate uptake system > regulatory factor (NRT3)

Organism: Olea europaea
Source: MapMan bin assignment (PLAZA 5.0)

Genes assigned to this bin (3):
- Oeu036016.1
- Oeu044590.1
- Oeu036018.1

Identifier: 25.1.2.6
Parent bin: Nutrient uptake > nitrogen assimilation > nitrate uptake system
